Pathway: Fatty acid degradation - Paenibacillus durus
KEGG pathway pdu00071
Organism: Paenibacillus durus (Prokaryotes > Bacteria > Bacilli > Paenibacillus)
The steps and any description are KEGG's general ones. This genome's genes are matched to them by orthology.
Class: Metabolism > Lipid metabolism

Reactions:
- Primary alcohol <=> Aldehyde. Primary alcohol + NAD+ <=> Aldehyde + NADH + H+ (R00623, EC 1.1.1.1). Catalysed by acetaldehyde dehydrogenase / alcohol dehydrogenase: PDUR_18575; alcohol dehydrogenase: PDUR_13275.
- Aldehyde <=> Fatty acid. Aldehyde + NAD+ + H2O <=> Fatty acid + NADH + H+ (R00631, EC 1.2.1.3). Catalysed by aldehyde dehydrogenase (NAD+): PDUR_01820, PDUR_22930.
